A KEGG organism pathway
Organism: Cognaticolwellia beringensis (Prokaryotes > Bacteria > other Gammaproteobacteria > Cognaticolwellia)
Projected from a reference pathway through KEGG orthologs, so not all of it need apply to this organism.

Reaction sequence 1 (genes listed for only part of it):
(1) Tetrahydrofolate <=> 5,10-Methylenetetrahydrofolate. 5,10-Methylenetetrahydrofolate + Glycine + H2O <=> Tetrahydrofolate + L-Serine (R00945, EC 2.1.2.1). Catalysed by glycine hydroxymethyltransferase: glyA (B5D82_04865), glyA (B5D82_00945).
(2) 5,10-Methylenetetrahydrofolate <=> 5,10-Methenyltetrahydrofolate. 5,10-Methylenetetrahydrofolate + NADP+ <=> 5,10-Methenyltetrahydrofolate + NADPH (R01220, EC 1.5.1.5). Catalysed by methylenetetrahydrofolate dehydrogenase (NADP+) / methenyltetrahydrofolate cyclohydrolase: B5D82_13155, B5D82_06175.
(3) 5,10-Methenyltetrahydrofolate <=> 10-Formyltetrahydrofolate. 5,10-Methenyltetrahydrofolate + H2O <=> 10-Formyltetrahydrofolate + H+ (R01655, EC 3.5.4.9). Catalysed by methylenetetrahydrofolate dehydrogenase (NADP+) / methenyltetrahydrofolate cyclohydrolase: B5D82_13155, B5D82_06175.
(4) 10-Formyltetrahydrofolate <=> Tetrahydrofolate. Reaction R00943. No gene is listed for this step.

Further reactions:
  5-Methyltetrahydrofolate <=> Tetrahydrofolate. 5-Methyltetrahydrofolate + L-Homocysteine <=> Tetrahydrofolate + L-Methionine (R00946, EC 2.1.1.13). Catalysed by 5-methyltetrahydrofolate--homocysteine methyltransferase: B5D82_14180.
  Tetrahydrofolate <=> 5,10-Methylenetetrahydrofolate. [Protein]-S8-aminomethyldihydrolipoyllysine + Tetrahydrofolate <=> Dihydrolipoylprotein + 5,10-Methylenetetrahydrofolate + Ammonia (R04125, EC 2.1.2.10). Catalysed by glycine cleavage system T protein (aminomethyltransferase): gcvT (B5D82_04010).
  5,10-Methylenetetrahydrofolate <=> Dihydrofolate. dUMP + 5,10-Methylenetetrahydrofolate <=> Dihydrofolate + dTMP (R02101, EC 2.1.1.45). Catalysed by thymidylate synthase: B5D82_12390.
  Dihydrofolate <=> Tetrahydrofolate. Tetrahydrofolate + NAD+ <=> Dihydrofolate + NADH + H+ (R00936, EC 1.5.1.3). Catalysed by dihydrofolate reductase: B5D82_01340.
  Dihydrofolate <=> Tetrahydrofolate. Tetrahydrofolate + NADP+ <=> Dihydrofolate + NADPH + H+ (R00939, EC 1.5.1.3). Catalysed by dihydrofolate reductase: B5D82_01340.
  5,10-Methenyltetrahydrofolate => Folinic acid. Folinic acid <=> 5,10-Methenyltetrahydrofolate + H2O (R02300, EC 2.1.2.10). Catalysed by glycine cleavage system T protein (aminomethyltransferase): gcvT.
  Folinic acid => 5,10-Methenyltetrahydrofolate. ATP + Folinic acid + H+ <=> ADP + Orthophosphate + 5,10-Methenyltetrahydrofolate (R02301, EC 6.3.3.2). Catalysed by 5-formyltetrahydrofolate cyclo-ligase: B5D82_01795.
  5,10-Methenyltetrahydrofolate => Tetrahydrofolate. 5'-Phosphoribosylglycinamide + 5,10-Methenyltetrahydrofolate + H2O <=> 5'-Phosphoribosyl-N-formylglycinamide + Tetrahydrofolate (R04326, EC 2.1.2.2). Catalysed by phosphoribosylglycinamide formyltransferase 1: B5D82_19345.
  10-Formyltetrahydrofolate => Tetrahydrofolate. 10-Formyltetrahydrofolate + H2O <=> Formate + Tetrahydrofolate (R00944, EC 3.5.1.10). Catalysed by formyltetrahydrofolate deformylase: purU (B5D82_04840), purU (B5D82_07175).
  10-Formyltetrahydrofolate => Tetrahydrofolate. L-Methionyl-tRNA + 10-Formyltetrahydrofolate <=> Tetrahydrofolate + N-Formylmethionyl-tRNA (R03940, EC 2.1.2.9). Catalysed by methionyl-tRNA formyltransferase: B5D82_16775, B5D82_08055, B5D82_07005.
  10-Formyltetrahydrofolate <=> Tetrahydrofolate. 10-Formyltetrahydrofolate + 5'-Phosphoribosylglycinamide <=> Tetrahydrofolate + 5'-Phosphoribosyl-N-formylglycinamide (R04325, EC 2.1.2.2). Catalysed by phosphoribosylglycinamide formyltransferase 1: B5D82_19345.
  10-Formyltetrahydrofolate <=> Tetrahydrofolate. 10-Formyltetrahydrofolate + 1-(5'-Phosphoribosyl)-5-amino-4-imidazolecarboxamide <=> Tetrahydrofolate + 1-(5'-Phosphoribosyl)-5-formamido-4-imidazolecarboxamide (R04560, EC 2.1.2.3). Catalysed by phosphoribosylaminoimidazolecarboxamide formyltransferase / IMP cyclohydrolase: purH (B5D82_10120).
  Folate => Tetrahydrofolate. Tetrahydrofolate + 2 NAD+ <=> Folate + 2 NADH + 2 H+ (R00937, EC 1.5.1.3). Catalysed by dihydrofolate reductase: B5D82_01340.
  Folate => Tetrahydrofolate. Tetrahydrofolate + 2 NADP+ <=> Folate + 2 NADPH + 2 H+ (R00940, EC 1.5.1.3). Catalysed by dihydrofolate reductase: B5D82_01340.
  Folate <=> Dihydrofolate. Dihydrofolate + NAD+ <=> Folate + NADH + H+ (R02235, EC 1.5.1.3). Catalysed by dihydrofolate reductase: B5D82_01340.
  Folate <=> Dihydrofolate. Dihydrofolate + NADP+ <=> Folate + NADPH + H+ (R02236, EC 1.5.1.3). Catalysed by dihydrofolate reductase: B5D82_01340.

This pathway is One carbon pool by folate - Cognaticolwellia beringensis.
KEGG pathway cber00670
Class: Metabolism > Metabolism of cofactors and vitamins

Modules complete in this genome:
  Tetrahydrofolate biosynthesis, GTP => THF (M00126)
  Betaine biosynthesis, choline => betaine (M00555)
  Glycine cleavage system (M00621)
